Guanine degradation in Scyliorhinus torazame

Class: Purine metabolism. Proteins placed by automatic annotation (unreviewed entries).

Sub-pathway: xanthine from guanine
Step 1 of 1: guanine deaminase (EC 3.5.4.3). Genes: scyTo_0000927 (A0A401P6F1)
  guanine + H2O + H(+) = xanthine + NH4(+) [RHEA:14665]
